L-methionine biosynthesis via salvage pathway in Chara braunii

Class: Amino-acid biosynthesis. Proteins placed by automatic annotation (unreviewed entries).

Sub-pathway: L-methionine from S-methyl-5-thio-alpha-D-ribose 1-phosphate
Step 1 of 6: S-methyl-5-thioribose-1-phosphate isomerase (EC 5.3.1.23). Genes: CBR_g23696 (A0A388L4Y5)
  5-(methylsulfanyl)-alpha-D-ribose 1-phosphate = 5-(methylsulfanyl)-D-ribulose 1-phosphate [RHEA:19989]
Step 5 of 6: acireductone dioxygenase (Fe(2+)-requiring) (EC 1.13.11.54); acireductone dioxygenase (Ni(2+)-requiring) (EC 1.13.11.53). Genes: CBR_g30597 (A0A388LD37)
  1,2-dihydroxy-5-(methylsulfanyl)pent-1-en-3-one + O2 = 4-methylsulfanyl-2-oxobutanoate + formate + 2 H(+) [RHEA:24504]
  1,2-dihydroxy-5-(methylsulfanyl)pent-1-en-3-one + O2 = 3-(methylsulfanyl)propanoate + CO + formate + 2 H(+) [RHEA:14161]
